AGORA2 Bacteroides stercoris ERR1204039: Thiamine metabolism
Organism: Bacteroides stercoris ERR1204039
7 reactions and 7 genes.

1. 4-amino-5-hydroxymethyl-2-methylpyrimidine synthetase
   5-amino-1-(5-phospho-D-ribosyl)imidazole + Water → 4-Amino-5-hydroxymethyl-2-methylpyrimidine + glycolaldehyde + 0.5 O2 + hydrogenphosphate  (cytosol)
   Genes: ERR1204039.contigs.RAST.CDS.1540

2. hydroxymethylpyrimidine kinase (ATP), EC 2.7.1.49
   4-Amino-5-hydroxymethyl-2-methylpyrimidine + ATP → 4-Amino-2-methyl-5-phosphomethylpyrimidine + ADP + proton  (cytosol)
   Genes: ERR1204039.contigs.RAST.CDS.1536

3. phosphomethylpyrimidine kinase, EC 2.7.4.7
   4-Amino-2-methyl-5-phosphomethylpyrimidine + ATP → 2-Methyl-4-amino-5-hydroxymethylpyrimidine diphosphate + ADP  (cytosol)
   Genes: ERR1204039.contigs.RAST.CDS.1536

4. thiamine-phosphate diphosphorylase, EC 2.5.1.3
   2-Methyl-4-amino-5-hydroxymethylpyrimidine diphosphate + 4-Methyl-5-(2-phosphoethyl)-thiazole + proton → Diphosphate + Thiamin monophosphate  (cytosol)
   Genes: ERR1204039.contigs.RAST.CDS.1542

5. thiamine-phosphate kinase, EC 2.7.4.16
   ATP + Thiamin monophosphate → ADP + Thiamine diphosphate  (cytosol)
   Genes: ERR1204039.contigs.RAST.CDS.2510

6. 4-amino-2-methyl-5-phosphomethylpyrimidine synthetase
   5-amino-1-(5-phospho-D-ribosyl)imidazole + Water + Nicotinamide adenine dinucleotide → 4-Amino-2-methyl-5-phosphomethylpyrimidine + 2 Formate + 3 proton + Nicotinamide adenine dinucleotide - reduced  (cytosol)

7. thiazole phosphate synthesis
   ATP + L-cysteine + 1-deoxy-D-xylulose 5-phosphate + L-tyrosine → 4-Hydroxy-benzyl alcohol + 4-Methyl-5-(2-phosphoethyl)-thiazole + L-alanine + AMP + Carbon dioxide + Water + proton + Diphosphate  (cytosol)
   Genes: unknown gene and ERR1204039.contigs.RAST.CDS.1543 and unknown gene and ERR1204039.contigs.RAST.CDS.1541 and ERR1204039.contigs.RAST.CDS.1538 and unknown gene